(R)-noradrenaline biosynthesis in Anser brachyrhynchus

Class: Catecholamine biosynthesis. Proteins placed by automatic annotation (unreviewed entries).

Sub-pathway: (R)-noradrenaline from dopamine
Step 1 of 1: dopamine beta-monooxygenase (EC 1.14.17.1). Genes: DBH (A0A8B9CVX5)
  dopamine + 2 L-ascorbate + O2 = (R)-noradrenaline + 2 monodehydro-L-ascorbate radical + H2O [RHEA:19117]
